Lysine degradation - Sporanaerobacter sp. UW_FK_SPOR1_1
KEGG pathway spok00310
Organism: Sporanaerobacter sp. UW_FK_SPOR1_1 (Prokaryotes > Bacteria > other Bacillota > Sporanaerobacter)
The steps and any description are KEGG's general ones. This genome's genes are matched to them by orthology.
Only part of this genome's gene assignments is listed here.
Class: Metabolism > Amino acid metabolism

Reactions:
L-Lysine <=> (3S)-3,6-Diaminohexanoate (R00461, EC 5.4.3.2). Catalysed by lysine 2,3-aminomutase: ablA (ACFWUA_03815).
(3S)-3,6-Diaminohexanoate <=> (3S,5S)-3,5-Diaminohexanoate (R03275, EC 5.4.3.3). Catalysed by beta-lysine 5,6-aminomutase alpha subunit: ACFWUA_03800.
D-Lysine <=> (2R,5S)-2,5-Diaminohexanoate (R02852, EC 5.4.3.3). Catalysed by beta-lysine 5,6-aminomutase alpha subunit: ACFWUA_03800.
